Chondroitin sulfate biosynthesis in Meloidogyne hapla

Class: Glycan metabolism. Proteins placed by automatic annotation (unreviewed entries).

Member: protein xylosyltransferase (EC 2.4.2.26). Genes: A0A1I8BZ55
  L-seryl-[protein] + UDP-alpha-D-xylose = 3-O-(beta-D-xylosyl)-L-seryl-[protein] + UDP + H(+) [RHEA:50192]
